Gluconeogenesis in Streptomyces azureus

Class: Carbohydrate biosynthesis. Proteins placed by automatic annotation (unreviewed entries).

Member: phosphoenolpyruvate carboxykinase (GTP) (EC 4.1.1.32). Genes: pckG (SAZU_0337, A0A0K8PCI0)
  oxaloacetate + GTP = phosphoenolpyruvate + GDP + CO2 [RHEA:10388]
Member: fructose-bisphosphatase (EC 3.1.3.11). Genes: SAZU_3414 (A0A0K8PLH5)
  beta-D-fructose 1,6-bisphosphate + H2O = beta-D-fructose 6-phosphate + phosphate [RHEA:11064]
Member: glucose-6-phosphate isomerase (EC 5.3.1.9). Genes: pgi (SAZU_3570, A0A0K8PMT5), pgi (SAZU_5938, A0A0K8PTM6)
  alpha-D-glucose 6-phosphate = beta-D-fructose 6-phosphate [RHEA:11816]
Member: triose-phosphate isomerase (EC 5.3.1.1). Genes: tpiA (SAZU_3574, A0A0K8PLV7)
  D-glyceraldehyde 3-phosphate = dihydroxyacetone phosphate [RHEA:18585]
